Pathway: Benzoate degradation - Geomonas paludis
KEGG pathway gpl00362
Organism: Geomonas paludis (Prokaryotes > Bacteria > Thermodesulfobacteriota > Geomonas)
Genes are placed on KEGG's reference pathway by orthology. The organism may not use every step.
Class: Metabolism > Xenobiotics biodegradation and metabolism

Reactions:
2-Hydroxymuconate <=> gamma-Oxalocrotonate (R03966, EC 5.3.2.6). Catalysed by 4-oxalocrotonate tautomerase: M1B72_11600.
3-Oxoadipyl-CoA => Succinyl-CoA + Acetyl-CoA. Succinyl-CoA + Acetyl-CoA <=> CoA + 3-Oxoadipyl-CoA (R00829, EC 2.3.1.16). Catalysed by acetyl-CoA acyltransferase: M1B72_11135.
2-Carboxy-2,5-dihydro-5-oxofuran-2-acetate <=> 2-Oxo-2,3-dihydrofuran-5-acetate. 2-Carboxy-2,5-dihydro-5-oxofuran-2-acetate <=> 2-Oxo-2,3-dihydrofuran-5-acetate + CO2 (R03470, EC 4.1.1.44). Catalysed by 4-carboxymuconolactone decarboxylase: M1B72_19745.
3-Hydroxypimeloyl-CoA => 3-Oxopimeloyl-CoA. 3-Hydroxypimeloyl-CoA + NAD+ <=> 3-Oxopimeloyl-CoA + NADH + H+ (R05305, EC 1.1.1.35). Catalysed by 3-hydroxyacyl-CoA dehydrogenase: M1B72_11140.
3-Oxopimeloyl-CoA => Glutaryl-CoA. 3-Oxopimeloyl-CoA + CoA <=> Glutaryl-CoA + Acetyl-CoA (R05586, EC 2.3.1.16). Catalysed by acetyl-CoA acyltransferase: M1B72_11135.
(S)-3-Hydroxybutanoyl-CoA => Acetoacetyl-CoA. (S)-3-Hydroxybutanoyl-CoA + NADP+ <=> Acetoacetyl-CoA + NADPH + H+ (R01976, EC 1.1.1.157). Catalysed by 3-hydroxybutyryl-CoA dehydrogenase: M1B72_06800.
Acetoacetyl-CoA => Acetyl-CoA. 2 Acetyl-CoA <=> CoA + Acetoacetyl-CoA (R00238, EC 2.3.1.16, 2.3.1.9). Catalysed by acetyl-CoA C-acetyltransferase: M1B72_06795, M1B72_14310; acetyl-CoA acyltransferase: M1B72_11135.
Glutaconyl-1-CoA => Crotonoyl-CoA. Glutaconyl-1-CoA <=> Crotonoyl-CoA + CO2 (R03028, EC 1.3.8.6, 7.2.4.5). Catalysed by glutaconyl-CoA/methylmalonyl-CoA decarboxylase subunit gamma: M1B72_20150; glutaconyl-CoA/methylmalonyl-CoA decarboxylase subunit delta: M1B72_20155.
